Protein neddylation in Caenorhabditis elegans

Class: Protein modification. Proteins placed by automatic annotation (unreviewed entries).

Other members. Genes: ula-1 (C26E6.8, A0A2K5ATU0)
